Organism: Punica granatum
Source: MapMan bin assignment (PLAZA 5.0)

Genes assigned to this bin (2):
- PGR031G1207
- PGR142G0215

MapMan bin: Protein translocation > nucleus > nucleocytoplasmic transport > nuclear pore complex (NPC) > outer ring > scaffold nucleoporin (RAE1)
Identifier: 23.5.1.1.1.9
Parent bin: Protein translocation > nucleus > nucleocytoplasmic transport > nuclear pore complex (NPC) > outer ring
